Organism: Davidia involucrata
Source: MapMan bin assignment (PLAZA 5.0)

Genes assigned to this bin (1):
- Dinv28764

MapMan bin: Protein biosynthesis > organelle machinery > plastidial ribosome > large ribosomal subunit proteome > component psRPL17
Identifier: 17.7.2.1.15
Parent bin: Protein biosynthesis > organelle machinery > plastidial ribosome > large ribosomal subunit proteome
